CDP-diacylglycerol biosynthesis in Erysipelothrix inopinata

Class: Phospholipid metabolism. Proteins placed by automatic annotation (unreviewed entries).

Sub-pathway: CDP-diacylglycerol from sn-glycerol 3-phosphate
Step 3 of 3: phosphatidate cytidylyltransferase (EC 2.7.7.41). Genes: H9L01_10260 (A0A7G9RYQ6)
  a 1,2-diacyl-sn-glycero-3-phosphate + CTP + H(+) = a CDP-1,2-diacyl-sn-glycerol + diphosphate [RHEA:16229]
